Organism: Musa acuminata
Source: BananaCyc enzyme list, placed on PMN pathways by enzyme name (computationally predicted pathway/genome database)

Reactions in order:
1. 5-phospho-α-D-ribose 1-diphosphate + uracil => diphosphate + UMP (EC 2.4.2.9)
   enzyme: uracil phosphoribosyltransferase, encoded by MA10_G05900, MA05_G27410, MA06_G06590, MA01_G21150, MA04_G16300, MA08_G34680
2. ATP + UMP => ADP + UDP (EC 2.7.4.22, 2.7.4.14)
   enzyme: UMP kinase, encoded by MA10_G07630, MA10_G15890, MA06_G14940, MA03_G28550, MA04_G11610, MA04_G12240, MA02_G22110, MA04_G18630
3. ATP + UDP => ADP + UTP (EC 2.7.4.6)
   no enzyme is linked to this step in the database
4. ATP + UTP + L-glutamine + H2O => 2 H+ + ADP + phosphate + CTP + L-glutamate (EC 6.3.4.2)
   enzyme: CTP synthetase, encoded by MA06_G15850, MA06_G21720, MA01_G23310, MA06_G37570, MA03_G26340, MA03_G33280, MA07_G25900, MA08_G04180, MA08_G25790

Genes (23): MA10_G05900, MA05_G27410, MA06_G06590, MA01_G21150, MA04_G16300, MA08_G34680, MA10_G07630, MA10_G15890, MA06_G14940, MA03_G28550, MA04_G11610, MA04_G12240, MA02_G22110, MA04_G18630, MA06_G15850, MA06_G21720, MA01_G23310, MA06_G37570, MA03_G26340, MA03_G33280, MA07_G25900, MA08_G04180, MA08_G25790

This is the pathway superpathway of pyrimidine nucleobases salvage

Identifier: PWY-7208
Pathway class: Pyrimidine Nucleotide Salvage
Sub-pathways: pyrimidine nucleobases salvage I; UTP and CTP de novo biosynthesis
Evidence in the reference record: computational

Summary (from the reference record of this pathway):
General Background The essential ribonucleoside triphosphates (UTP and CTP) can be synthesized either de novo (see superpathway of pyrimidine ribonucleotides de novo biosynthesis) or by utilizing free pyrimidine bases (uracil and cytosine) or their nucleosides (uridine and cytidine) by importing them from the environment. Both free bases and nucleosides can be imported into the cell by specialized transporters [PMID 8982282, 22616996, 22857534]. On the other hand, nucleotides (which are phosphorylated) can not be imported due to their negative charge, and thus can not be salvaged from the environment. Salvage is very important for many types of organisms and cells. Studies with the plant Arabidopsis thaliana showed that uracil salvage is necessary for early development [PMID 19563437] and that uridine salvage plays a crucial role in photoassimilate allocation and partioning [PMID 21828290]. The inability to salvage uracil caused a light-dependent dramatic pale-green to albino phenotype, dwarfism and the inability to produce viable progeny in loss-of-function mutants [PMID 19563437]. In mammals it is generally accepted that only the liver and kidney maintain de novo pyrimidine and purine synthesis, and supply other tissues and organs, including the brain, with pyrimidine nucleosides (mainly uridine) and purine nucleosides and bases for nucleotide synthesis [PMID 11782482, 15772079, 16769123]. Any of the pyrimidine bases and pyrimidine nucleosides can in theory serve as a total source of pyrimidine for ribonucleoside triphosphates biosynthesis (and subsequently for deoxyribonucleoside triphosphates synthesis). It is well documented that yeast prefer to salvage nucleobases, while animals prefer the salvage of nucleosides. About This Pathway The key enzyme in the salvage of the pyrimidine nucleobase uracil is (uracil phosphoribosyltransferase (EC 2.4.2.9) (UPRT), which transfers a phosphoribosyl group from 5-phospho-α-D-ribose 1-diphosphate (PRPP) to uracil, generating UMP in a single step. The enzyme is found in archaea, bacteria, lower eukaryotes and plants [PMID 16660311, 216696, 2189783, 8856065, 11773618, 14658380]. This pathway was shown to be the major route for uracil salvage in potato tubers [PMID 12244448]. Mammals lack the enzyme, and thereby are unable to perform the one-step salvage of uracil [PMID 15685165] and are limited to recycling pyrimidine nucleosides via uridine kinases (see pyrimidine ribonucleosides salvage I). Some archaea, bacteria and lower eukaryotes that possess the enzyme cytosine deaminase (EC 3.5.4.1) are also able to salvage exogenously supplied cytosine by converting it to uracil (see pyrimidine nucleobases salvage II). Once the nucleobases are converted to UMP, it can be phosphorylated to form the RNA building blocks UTP and CTP by the enzymes that participate in the de novo biosynthetic pathway, as described in the pathway UTP and CTP de novo biosynthesis.
